AGORA2 Bacteroides xylanisolvens ERR2230096: Purine synthesis
Organism: Bacteroides xylanisolvens ERR2230096
12 reactions and 12 genes.

reaction | equation | compartment | EC | gene rule | PMID
adenylsuccinate lyase | N6-(1,2-Dicarboxyethyl)-AMP <=> AMP + Fumarate | cytosol | 4.3.2.2 | ERR2230096.contigs.RAST.CDS.5249 | -
adenylosuccinate lyase | (S)-2-[5-Amino-1-(5-phospho-D-ribosyl)imidazole-4-carboxamido]succinate <=> 5-Amino-1-(5-Phospho-D-ribosyl)imidazole-4-carboxamide + Fumarate | cytosol | 4.3.2.2 | ERR2230096.contigs.RAST.CDS.5249 | -
Phosphoribosylaminoimidazolecarboxamide Formyltransferase | 10-Formyltetrahydrofolate + 5-Amino-1-(5-Phospho-D-ribosyl)imidazole-4-carboxamide <=> 5-Formamido-1-(5-phospho-D-ribosyl)imidazole-4-carboxamide + 5,6,7,8-Tetrahydrofolate | cytosol | 2.1.2.3 | (ERR2230096.contigs.RAST.CDS.2369 or ERR2230096.contigs.RAST.CDS.4494) and (ERR2230096.contigs.RAST.CDS.2369 or ERR2230096.contigs.RAST.CDS.4494) | -
IMP Cyclohydrolase | Water + IMP <=> 5-Formamido-1-(5-phospho-D-ribosyl)imidazole-4-carboxamide | cytosol | 2.1.2.3, 3.5.4.10 | (ERR2230096.contigs.RAST.CDS.2369 or ERR2230096.contigs.RAST.CDS.4494) and (ERR2230096.contigs.RAST.CDS.2369 or ERR2230096.contigs.RAST.CDS.4494) | -
Glutamine Phosphoribosyldiphosphate Amidotransferase | L-glutamine + Water + 5-Phospho-alpha-D-ribose 1-diphosphate => L-glutamate + Diphosphate + 5-Phospho-beta-D-ribosylamine | cytosol | 2.4.2.14 | ERR2230096.contigs.RAST.CDS.4455 or ERR2230096.contigs.RAST.CDS.4003 | -
phosphoribosylglycinamide synthetase | ATP + Glycine + 5-Phospho-beta-D-ribosylamine => ADP + N1-(5-Phospho-D-ribosyl)glycinamide + proton + hydrogenphosphate | cytosol | 6.3.4.13 | ERR2230096.contigs.RAST.CDS.296 | -
phosphoribosylglycinamide formyltransferase, irreversible | 10-Formyltetrahydrofolate + N1-(5-Phospho-D-ribosyl)glycinamide => N2-Formyl-N1-(5-phospho-D-ribosyl)glycinamide + proton + 5,6,7,8-Tetrahydrofolate | cytosol | 2.1.2.2 | ERR2230096.contigs.RAST.CDS.3629 | -
Phosphoribosylformylglycinamidine Synthase | ATP + N2-Formyl-N1-(5-phospho-D-ribosyl)glycinamide + L-glutamine + Water => ADP + 2-(Formamido)-N1-(5-phospho-D-ribosyl)acetamidine + L-glutamate + proton + hydrogenphosphate | cytosol | 6.3.5.3 | ERR2230096.contigs.RAST.CDS.718 and ERR2230096.contigs.RAST.CDS.718 and unknown gene | -
phosphoribosylaminoimidazole synthase | ATP + 2-(Formamido)-N1-(5-phospho-D-ribosyl)acetamidine => ADP + 5-amino-1-(5-phospho-D-ribosyl)imidazole + 2 proton + hydrogenphosphate | cytosol | 6.3.3.1 | ERR2230096.contigs.RAST.CDS.4065 | -
Phosphoribosylaminoimidazole carboxylase | 5-amino-1-(5-phospho-D-ribosyl)imidazole + ATP + Bicarbonate => 5-amino-1-(5-phospho-D-ribosyl)imidazole-4-carboxylate + ADP + proton + hydrogenphosphate | cytosol | 4.1.1.21 | ERR2230096.contigs.RAST.CDS.2042 and unknown gene | -
phosphoribosylaminoimidazolesuccinocarboxamide synthase | 5-amino-1-(5-phospho-D-ribosyl)imidazole-4-carboxylate + L-aspartate + ATP => (S)-2-[5-Amino-1-(5-phospho-D-ribosyl)imidazole-4-carboxamido]succinate + ADP + proton + hydrogenphosphate | cytosol | 6.3.2.6 | ERR2230096.contigs.RAST.CDS.4071 | -
GAR transformylase-T | ATP + Formate + N1-(5-Phospho-D-ribosyl)glycinamide => ADP + N2-Formyl-N1-(5-phospho-D-ribosyl)glycinamide + proton + hydrogenphosphate | cytosol | 2.1.2.- | ERR2230096.contigs.RAST.CDS.2288 | -